MapMan bin: Protein modification > phosphorylation > TKL protein kinase superfamily > protein kinase (LRR-III)
Species: Marchantia polymorpha
Database: MapMan bin assignment (MapMan store resource 538)
Identifier: 18.4.1.3
Parent bin: Protein modification > phosphorylation > TKL protein kinase superfamily

Genes assigned to this bin (8):
- mapoly0106s0043
- mapoly0003s0013
- mapoly0057s0047
- mapoly0003s0259
- mapoly0001s0462
- mapoly0058s0008
- mapoly0041s0082
- mapoly0115s0067
